N-acetylneuraminate degradation in Agromyces kandeliae

Class: Amino-sugar metabolism. Proteins placed by automatic annotation (unreviewed entries).

Sub-pathway: D-fructose 6-phosphate from N-acetylneuraminate
Step 5 of 5: glucosamine-6-phosphate deaminase (EC 3.5.99.6). Genes: nagB (GJR97_10755, A0A6L5R3Q9)
  alpha-D-glucosamine 6-phosphate + H2O = beta-D-fructose 6-phosphate + NH4(+) [RHEA:12172]
